A KEGG organism pathway
Organism: Pectobacterium parvum (Prokaryotes > Bacteria > Enterobacteria > Pectobacterium)
The steps and any description are KEGG's general ones. This genome's genes are matched to them by orthology.

Reactions
- 1D-myo-Inositol 3-phosphate => myo-Inositol. 1D-myo-Inositol 3-phosphate + H2O <=> myo-Inositol + Orthophosphate (R01187, EC 3.1.3.25). Catalysed by myo-inositol-1(or 4)-monophosphatase: suhB (LOZ86_15185), LOZ86_01610.
- 1-Phosphatidyl-D-myo-inositol => Inositol 1-phosphate. 1-Phosphatidyl-D-myo-inositol + H2O <=> Inositol 1-phosphate + 1,2-Diacyl-sn-glycerol (R03332, EC 4.6.1.13). Catalysed by 1-phosphatidylinositol phosphodiesterase: LOZ86_10575.
- Inositol 1-phosphate => myo-Inositol. Inositol 1-phosphate + H2O <=> myo-Inositol + Orthophosphate (R01185, EC 3.1.3.25). Catalysed by myo-inositol-1(or 4)-monophosphatase: suhB, LOZ86_01610.
- myo-Inositol <=> 2,4,6/3,5-Pentahydroxycyclohexanone. myo-Inositol + NAD+ <=> 2,4,6/3,5-Pentahydroxycyclohexanone + NADH + H+ (R01183, EC 1.1.1.18). Catalysed by myo-inositol 2-dehydrogenase / D-chiro-inositol 1-dehydrogenase: iolG (LOZ86_07240).
- 2,4,6/3,5-Pentahydroxycyclohexanone <=> 3D-3,5/4-Trihydroxycyclohexane-1,2-dione. 2,4,6/3,5-Pentahydroxycyclohexanone <=> 3D-3,5/4-Trihydroxycyclohexane-1,2-dione + H2O (R02782, EC 4.2.1.44). Catalysed by inosose dehydratase: iolE (LOZ86_07270).
- 3D-3,5/4-Trihydroxycyclohexane-1,2-dione => 5-Deoxy-D-glucuronate. 3D-3,5/4-Trihydroxycyclohexane-1,2-dione + H2O <=> 5-Deoxy-D-glucuronate (R08603, EC 3.7.1.22). Catalysed by 3D-(3,5/4)-trihydroxycyclohexane-1,2-dione acylhydrolase (decyclizing): iolD (LOZ86_07235).
- 5-Deoxy-D-glucuronate <=> 2-Deoxy-5-keto-D-gluconic acid (R08503, EC 5.3.1.30). Catalysed by 5-deoxy-glucuronate isomerase: iolB (LOZ86_07275).
- 2-Deoxy-5-keto-D-gluconic acid => 2-Deoxy-5-keto-D-gluconic acid 6-phosphate. 2-Deoxy-5-keto-D-gluconic acid + ATP <=> 2-Deoxy-5-keto-D-gluconic acid 6-phosphate + ADP (R05661, EC 2.7.1.92). Catalysed by 5-dehydro-2-deoxygluconokinase: iolC (LOZ86_07265).
- 3-Oxopropanoate => Acetyl-CoA. 3-Oxopropanoate + CoA + NAD+ <=> Acetyl-CoA + CO2 + NADH + H+ (R00705, EC 1.2.1.18, 1.2.1.27). Catalysed by malonate-semialdehyde dehydrogenase (acetylating) / methylmalonate-semialdehyde dehydrogenase: LOZ86_07230.
- 3-Oxopropanoate => Acetyl-CoA. 3-Oxopropanoate + CoA + NADP+ <=> Acetyl-CoA + CO2 + NADPH + H+ (R00706, EC 1.2.1.18). Catalysed by malonate-semialdehyde dehydrogenase (acetylating) / methylmalonate-semialdehyde dehydrogenase: LOZ86_07230.
- Glycerone phosphate => D-Glyceraldehyde 3-phosphate. D-Glyceraldehyde 3-phosphate <=> Glycerone phosphate (R01015, EC 5.3.1.1). Catalysed by triosephosphate isomerase (TIM): tpiA (LOZ86_20960).
- myo-Inositol 4-phosphate => myo-Inositol. myo-Inositol 4-phosphate + H2O <=> myo-Inositol + Orthophosphate (R01186, EC 3.1.3.25). Catalysed by myo-inositol-1(or 4)-monophosphatase: suhB, LOZ86_01610.
- Phytic acid => Inositol 1,2,3,5,6-pentakisphosphate. Phytic acid + H2O <=> Inositol 1,2,3,5,6-pentakisphosphate + Orthophosphate (R03372, EC 3.1.3.26). Catalysed by 4-phytase / acid phosphatase: LOZ86_02330.
- 1D-chiro-Inositol <=> 1-Keto-D-chiro-inositol. 1D-chiro-Inositol + NAD+ <=> 1-Keto-D-chiro-inositol + NADH + H+ (R09951, EC 1.1.1.369). Catalysed by myo-inositol 2-dehydrogenase / D-chiro-inositol 1-dehydrogenase: iolG.

This pathway is Inositol phosphate metabolism - Pectobacterium parvum.
KEGG pathway ppav00562
Class: Metabolism > Carbohydrate metabolism
